Organism: Chondrus crispus

Inferred computationally, by protein orthology, from the curated rice pathway; names of forms and residue numbers follow that pathway's proteins.

Steps:

1. GDP-mannose 4,6-dehydratase
Inputs: GDP-Man [cytosol]
Outputs: H2O [cytosol] + GDP-4-dehydro-6-deoxy-D-mannose [cytoplasm]
Catalyst: GDP-mannose 4,6-dehydratase [Golgi membrane], GDP-mannose 4,6-dehydratase activity (EC 4.2.1.47)
Where:
  GDP-Man = GDP-alpha-D-mannose(2-)
  GDP-4-dehydro-6-deoxy-D-mannose = GDP-4-dehydro-6-deoxy-alpha-D-mannose
  GDP-mannose 4,6-dehydratase = any of Homologues of NAD dependent epimerase/dehydratase family domain containing protein (LOC_OS03G16980.1), CHC_T00009237001
  Homologues of NAD dependent epimerase/dehydratase family domain containing protein (LOC_OS03G16980.1) = any of CHC_T00008912001, CHC_T00008950001

Participating genes (3): CHC_T00008912001, CHC_T00008950001, CHC_T00009237001

These steps make up the pathway: GDP-D-rhamnose biosynthesis
Plant Reactome R-CCR-1119428

Parent pathway: Carbohydrate metabolism